MapMan bin: Protein homeostasis > ubiquitin-proteasome system > ubiquitin-fold protein deconjugation > ubiquitin deconjugation > UBP deubiquitinase activities > deubiquitinase (UBP15-21)
Species: Trifolium pratense
Database: MapMan bin assignment (PLAZA 5.0)
Identifier: 19.2.3.1.1.6
Parent bin: Protein homeostasis > ubiquitin-proteasome system > ubiquitin-fold protein deconjugation > ubiquitin deconjugation > UBP deubiquitinase activities

Genes assigned to this bin (5):
TPR.G29985, TPR.G16004, TPR.G26645, TPR.G38858, TPR.G26069
